MapMan bin: RNA processing > pre-mRNA splicing > U2-type-intron-specific major spliceosome > U1 small nuclear ribonucleoprotein particle (snRNP) > pre-mRNA splicing regulator (DDX5)
Species: Medicago truncatula
Database: MapMan bin assignment (PLAZA 5.0)
Identifier: 16.2.1.1.4
Parent bin: RNA processing > pre-mRNA splicing > U2-type-intron-specific major spliceosome > U1 small nuclear ribonucleoprotein particle (snRNP)

Genes assigned to this bin (2):
- Medtr2g100230
- Medtr4g105100
